A KEGG organism pathway
Organism: Pseudomonas alvandae SWRI17 (Prokaryotes > Bacteria > other Gammaproteobacteria > Pseudomonas)
Genes are placed on KEGG's reference pathway by orthology. The organism may not use every step.

Reactions:
* Naringenin <=> 5,7,8-Trihydroxy-2-(4-hydroxyphenyl)-2,3-dihydro-4H-chromen-4-one (R13074). Catalysed by naringenin degradation protein FdeD: KSS97_17150; naringenin degradation protein FdeE: KSS97_17060.
* 5,7,8-Trihydroxy-2-(4-hydroxyphenyl)-2,3-dihydro-4H-chromen-4-one <=> (2E,4E)-2,4-Dihydroxy-4-[6-(4-hydroxyphenyl)-2,4-dioxodihydro-2H-pyran-3(4H)-ylidene]but-2-enoate (R13075). Catalysed by naringenin degradation protein FdeC: KSS97_17155; naringenin degradation protein FdeH: KSS97_17105.
* (2E,4E)-2,4-Dihydroxy-4-[6-(4-hydroxyphenyl)-2,4-dioxodihydro-2H-pyran-3(4H)-ylidene]but-2-enoate => Oxaloacetate + 5-(4-Hydroxyphenyl)-3-oxovalero-delta-lactone. (2E,4E)-2,4-Dihydroxy-4-[6-(4-hydroxyphenyl)-2,4-dioxodihydro-2H-pyran-3(4H)-ylidene]but-2-enoate + H2O <=> 5-(4-Hydroxyphenyl)-3-oxovalero-delta-lactone + Oxaloacetate (R13076). Catalysed by naringenin degradation protein FdeJ: KSS97_17095.
* 5-(4-Hydroxyphenyl)-3-oxovalero-delta-lactone => 5-Hydroxy-5-(4-hydroxyphenyl)-3-oxopentanoate. 5-(4-Hydroxyphenyl)-3-oxovalero-delta-lactone + H2O <=> 5-Hydroxy-5-(4-hydroxyphenyl)-3-oxopentanoate (R13077). Catalysed by naringenin degradation protein FdeB: KSS97_17165.
* 5-Hydroxy-5-(4-hydroxyphenyl)-3-oxopentanoate => 4-Hydroxy-4-(4-hydroxyphenyl)-butan-2-one. 5-Hydroxy-5-(4-hydroxyphenyl)-3-oxopentanoate <=> 4-Hydroxy-4-(4-hydroxyphenyl)-butan-2-one + CO2 (R13078). Catalysed by naringenin degradation protein FdeI: KSS97_17100.
* 4-Hydroxy-4-(4-hydroxyphenyl)-butan-2-one => 4-Hydroxycinnamoylmethane. 4-Hydroxy-4-(4-hydroxyphenyl)-butan-2-one <=> 4-Hydroxycinnamoylmethane + H2O (R13079). Catalysed by naringenin degradation protein FdeI: KSS97_17100.
* Daidzin => Daidzein. Daidzin + H2O <=> Daidzein + beta-D-Glucose (R13051, EC 3.2.1.21). Catalysed by beta-glucosidase: bglX (KSS97_22080).
* Genistin => Genistein. Genistin + H2O <=> Genistein + beta-D-Glucose (R13052, EC 3.2.1.21). Catalysed by beta-glucosidase: bglX.
* Isoquercitrin => Quercetin. Isoquercitrin + H2O <=> Quercetin + beta-D-Glucose (R13065, EC 3.2.1.21). Catalysed by beta-glucosidase: bglX.
* Naringenin 7-O-beta-D-glucoside => Naringenin. Naringenin 7-O-beta-D-glucoside + H2O <=> Naringenin + beta-D-Glucose (R13081, EC 3.2.1.21). Catalysed by beta-glucosidase: bglX.

Compounds on the reference map, across all species:
Oxaloacetate; Quercetin; Naringenin; 4-Hydroxyphenylacetate; Phloretin; Dihydrokaempferol; 3,4-Dihydroxyphenylacetate; Apigenin; Luteolin; Taxifolin; Phloretate; Phloroglucinol; Isoquercitrin; Rutin; Eriodictyol; Kaempferol; Genistein; Naringenin 7-O-beta-D-glucoside; Genistin; Naringin; Daidzein; Daidzin; 3,4-Dihydroxyphenylpropanoate; Puerarin; 4-Hydroxycinnamoylmethane; Equol; Dihydrogenistein; Alphitonin; Maesopsin; (R)-Dihydrodaidzein; (S)-Dihydrodaidzein; (3S,4R)-Tetrahydrodaidzein; O-Desmethylangolensin; 6'-Hydroxy-O-desmethylangolensin; 3-Hydroxyphloretin; 5,7,8-Trihydroxy-2-(4-hydroxyphenyl)-2,3-dihydro-4H-chromen-4-one; (2E,4E)-2,4-Dihydroxy-4-[6-(4-hydroxyphenyl)-2,4-dioxodihydro-2H-pyran-3(4H)-ylidene]but-2-enoate; 5-(4-Hydroxyphenyl)-3-oxovalero-delta-lactone; 5-Hydroxy-5-(4-hydroxyphenyl)-3-oxopentanoate; 4-Hydroxy-4-(4-hydroxyphenyl)-butan-2-one

Name of this pathway: Degradation of flavonoids - Pseudomonas alvandae SWRI17
KEGG pathway palv00946
Class: Metabolism > Biosynthesis of other secondary metabolites

Flavonoids are polyphenolic compounds with the C6-C3-C6 skeleton structure. Natural flavonoids, including their O-glycoside and C-glycoside forms, are synthesized as plant secondary metabolites and thus ubiquitously found in foods of plant origin. Because of the potential health benefits of dietary flavonoids, there has been much interest in characterizing the involvement of gut microbiome and identifying key metabolites and their interactions. For example, equol metabolized from soy products is known to have estrogenic activity.

Related pathways:
* Citrate cycle (TCA cycle)
